A KEGG organism pathway
Organism: Demequina sediminis (Prokaryotes > Bacteria > Actinomycetota > Demequina)
Genes are placed on KEGG's reference pathway by orthology. The organism may not use every step.
Only part of this genome's gene assignments is listed here.

## Reactions
D-Glucose 1-phosphate => dTDP-glucose. dTTP + D-Glucose 1-phosphate <=> Diphosphate + dTDP-glucose (R02328, EC 2.7.7.24). Catalysed by glucose-1-phosphate thymidylyltransferase: rmlA (GCM25873_21150).

Name of this pathway: Polyketide sugar unit biosynthesis - Demequina sediminis
KEGG pathway dss00523
Class: Metabolism > Metabolism of terpenoids and polyketides
